IMP biosynthesis via de novo pathway in Vagococcus acidifermentans

Class: Purine metabolism. Proteins placed by automatic annotation (unreviewed entries).

Sub-pathway: IMP from 5-formamido-1-(5-phospho-D-ribosyl)imidazole-4-carboxamide
Step 1 of 1: IMP cyclohydrolase (EC 3.5.4.10); phosphoribosylaminoimidazolecarboxamide formyltransferase (EC 2.1.2.3). Genes: purH (CBF27_12120, A0A430AND3)
  IMP + H2O = 5-formamido-1-(5-phospho-D-ribosyl)imidazole-4-carboxamide [RHEA:18445]
  (6R)-10-formyltetrahydrofolate + 5-amino-1-(5-phospho-beta-D-ribosyl)imidazole-4-carboxamide = 5-formamido-1-(5-phospho-D-ribosyl)imidazole-4-carboxamide + (6S)-5,6,7,8-tetrahydrofolate [RHEA:22192]

Sub-pathway: N(1)-(5-phospho-D-ribosyl)glycinamide from 5-phospho-alpha-D-ribose 1-diphosphate
Step 1 of 2: amidophosphoribosyltransferase (EC 2.4.2.14). Genes: purF (CBF27_12105, A0A430ANI6)
  5-phospho-beta-D-ribosylamine + L-glutamate + diphosphate = 5-phospho-alpha-D-ribose 1-diphosphate + L-glutamine + H2O [RHEA:14905]
Step 2 of 2: phosphoribosylamine--glycine ligase (EC 6.3.4.13). Genes: purD (CBF27_12125, A0A430ANG4)
  5-phospho-beta-D-ribosylamine + glycine + ATP = N(1)-(5-phospho-beta-D-ribosyl)glycinamide + ADP + phosphate + H(+) [RHEA:17453]

Sub-pathway: N(2)-formyl-N(1)-(5-phospho-D-ribosyl)glycinamide from N(1)-(5-phospho-D-ribosyl)glycinamide (10-formyl THF route)
Step 1 of 1: phosphoribosylglycinamide formyltransferase 1 (EC 2.1.2.2). Genes: purN (CBF27_12115, A0A430AP18)
  N(1)-(5-phospho-beta-D-ribosyl)glycinamide + (6R)-10-formyltetrahydrofolate = N(2)-formyl-N(1)-(5-phospho-beta-D-ribosyl)glycinamide + (6S)-5,6,7,8-tetrahydrofolate + H(+) [RHEA:15053]

Sub-pathway: 5-amino-1-(5-phospho-D-ribosyl)imidazole from N(2)-formyl-N(1)-(5-phospho-D-ribosyl)glycinamide
Step 1 of 2: phosphoribosylformylglycinamidine synthase (EC 6.3.5.3). Genes: purS (CBF27_12090, A0A430AND4), purL (CBF27_12100, A0A430ANZ5)
  N(2)-formyl-N(1)-(5-phospho-beta-D-ribosyl)glycinamide + L-glutamine + ATP + H2O = 2-formamido-N(1)-(5-O-phospho-beta-D-ribosyl)acetamidine + L-glutamate + ADP + phosphate + H(+) [RHEA:17129]
Step 1 of 2: phosphoribosylformylglycinamidine synthase (EC 6.3.5.3); glutaminase (EC 3.5.1.2). Genes: purQ (CBF27_12095, A0A430ANS8)
  N(2)-formyl-N(1)-(5-phospho-beta-D-ribosyl)glycinamide + L-glutamine + ATP + H2O = 2-formamido-N(1)-(5-O-phospho-beta-D-ribosyl)acetamidine + L-glutamate + ADP + phosphate + H(+) [RHEA:17129]
  L-glutamine + H2O = L-glutamate + NH4(+) [RHEA:15889]
Step 2 of 2: phosphoribosylformylglycinamidine cyclo-ligase (EC 6.3.3.1). Genes: purM (CBF27_12110, A0A430ANI9)
  2-formamido-N(1)-(5-O-phospho-beta-D-ribosyl)acetamidine + ATP = 5-amino-1-(5-phospho-beta-D-ribosyl)imidazole + ADP + phosphate + H(+) [RHEA:23032]

Sub-pathway: 5-amino-1-(5-phospho-D-ribosyl)imidazole-4-carboxylate from 5-amino-1-(5-phospho-D-ribosyl)imidazole (N5-CAIR route)
Step 1 of 2: 5-(carboxyamino)imidazole ribonucleotide synthase (EC 6.3.4.18). Genes: purK (CBF27_02965, A0A430B0K6)
  5-amino-1-(5-phospho-beta-D-ribosyl)imidazole + hydrogencarbonate + ATP = 5-carboxyamino-1-(5-phospho-D-ribosyl)imidazole + ADP + phosphate + 2 H(+) [RHEA:19317]
Step 2 of 2: 5-(carboxyamino)imidazole ribonucleotide mutase (EC 5.4.99.18). Genes: purE (CBF27_02960, A0A430B0P7)
  5-carboxyamino-1-(5-phospho-D-ribosyl)imidazole + H(+) = 5-amino-1-(5-phospho-D-ribosyl)imidazole-4-carboxylate [RHEA:13193]

Sub-pathway: 5-amino-1-(5-phospho-D-ribosyl)imidazole-4-carboxamide from 5-amino-1-(5-phospho-D-ribosyl)imidazole-4-carboxylate
Step 1 of 2: phosphoribosylaminoimidazolesuccinocarboxamide synthase (EC 6.3.2.6). Genes: purC (CBF27_12085, A0A430ANE2)
  5-amino-1-(5-phospho-D-ribosyl)imidazole-4-carboxylate + L-aspartate + ATP = (2S)-2-[5-amino-1-(5-phospho-beta-D-ribosyl)imidazole-4-carboxamido]succinate + ADP + phosphate + 2 H(+) [RHEA:22628]
Step 2 of 2: adenylosuccinate lyase (EC 4.3.2.2). Genes: CBF27_02970 (A0A430B0M8)
  N(6)-(1,2-dicarboxyethyl)-AMP = fumarate + AMP [RHEA:16853]
  (2S)-2-[5-amino-1-(5-phospho-beta-D-ribosyl)imidazole-4-carboxamido]succinate = 5-amino-1-(5-phospho-beta-D-ribosyl)imidazole-4-carboxamide + fumarate [RHEA:23920]
